Signaling pathways regulating pluripotency of stem cells - Capra hircus (goat)
KEGG pathway chx04550
Organism: Capra hircus (goat) (Eukaryotes > Animals > Mammals > Artiodactyla)
Genes are placed on KEGG's reference pathway by orthology. The organism may not use every step.
Class: Cellular Processes > Cellular community - eukaryotes

Pluripotent stem cells (PSCs) are basic cells with an indefinite self-renewal capacity and the potential to generate all the cell types of the three germinal layers. The types of PSCs known to date include embryonic stem (ES) and induced pluripotent stem (iPS) cells. ES cells are derived from the inner cell mass (ICM) of blastocyst-stage embryos. iPS cells are generated by reprogramming somatic cells back to pluripotent state with defined reprogramming factors, Oct4, Sox2, Klf4 and c-Myc (also known as Yamanaka factors). PSCs including ES cells and iPS cells are categorized into two groups by their morphology, gene expression profile and external signal dependence. Conventional mouse-type ES/iPS cells are called 'naive state' cells. They are mainly maintained under the control of LIF and BMP signaling. On the other hand, human-type ES/iPS cells, which are in need of Activin and FGF signaling, are termed 'primed state'. However, these signaling pathways converge towards the activation of a core transcriptional network that is similar in both groups and involves OCt4, Nanog and Sox2. The three transcription factors and their downstream target genes coordinately promote self-renewal and pluripotency.

Interactions and regulation (reference wiring, genes placed by orthology):
LIF activates LIFR/IL6ST.
LIFR/IL6ST activates JAK1/JAK2/JAK3, GRB2 and PIK3CA group (PIK3CA, PIK3CD, PIK3CB, PIK3R2, PIK3R3, PIK3R1).
PIK3CA group indirectly activates AKT1/AKT3/AKT2.
GRB2 indirectly activates MAP2K1/MAP2K2.
MAP2K1/MAP2K2 activates MAPK1/MAPK3 by phosphorylation.
MAPK1/MAPK3 inhibits TBX3.
TBX3 induces expression of NANOG.
NANOG induces expression of POU5F1.
POU5F1 induces expression of SOX2.
SOX2 induces expression of NANOG.
JAK1/JAK2/JAK3 activates STAT3.
STAT3 induces expression of KLF4 and MYC.
KLF4 induces expression of SOX2.
INHBA group (INHBA, INHBB, INHBC, INHBE) activates ACVR1B group (ACVR1B, ACVR1C, ACVR2A, ACVR2B).
ACVR1B group activates SMAD2/SMAD3.
NODAL activates ACVR1B group.
BMP4 activates BMPR1A group (BMPR1A, BMPR1B, ACVR1, BMPR2).
BMPR1A group activates SMAD1/SMAD5/SMAD9.
BMPR1A group indirectly inhibits MAPK1/MAPK3 and MAPK13 group (MAPK13, MAPK12, MAPK11, MAPK14).
SMAD1/SMAD5/SMAD9 induces expression of DUSP9 and ID1 group (ID1, ID2, ID3, ID4).
SMAD1/SMAD5/SMAD9 binds SMAD4.
DUSP9 inhibits MAPK1/MAPK3.
WNT1 group (WNT1, WNT2, WNT2B, WNT3, WNT3A, WNT4, WNT5A, WNT5B, WNT6, WNT7A, WNT7B, WNT8B, WNT8A, WNT9B, WNT9A, WNT10B, WNT10A, WNT11, WNT16) activates FZD2 group (FZD2, FZD3, FZD4, FZD5, FZD8, FZD6, FZD7, FZD1, FZD10, FZD9).
FZD2 group activates DVL3/DVL2/DVL1.
DVL3/DVL2/DVL1 inhibits GSK3B.
GSK3B inhibits CTNNB1 by phosphorylation.
CTNNB1 inhibits TCF3.
TCF3 represses expression of ESRRB.
The complex of APC2/APC + AXIN1/AXIN2 + CTNNB1 activates TCF7.
SMAD2/SMAD3 binds SMAD4.
FGF2 activates FGFR1/FGFR2/FGFR4.
FGFR1/FGFR2/FGFR4 activates HRAS/KRAS/NRAS and PIK3CA group.
HRAS/KRAS/NRAS activates RAF1.
RAF1 activates MAP2K1/MAP2K2 by phosphorylation.
IGF1 activates IGF1R.
IGF1R activates PIK3CA group.
WNT1 group activates FZD2 group.
GSK3B inhibits MYC by phosphorylation.

Genes:
WNT2 (102180281): protein Wnt-2 [K00182]
WNT2B (102182009): protein Wnt-2b [K00182]
WNT3 (102169703): proto-oncogene Wnt-3 [K00312]
WNT3A (102184049): protein Wnt-3a [K00312]
WNT4 (102187819): protein Wnt-4 isoform X1 [K00408]
WNT5A (102170921): protein Wnt-5a isoform X1 [K00444]
WNT5B (102176310): protein Wnt-5b [K00444]
WNT6 (108637658): protein Wnt-6 [K00445]
WNT7A (102171665): protein Wnt-7a [K00572]
WNT7B (102176768): protein Wnt-7b isoform X1 [K00572]
WNT8B (102176193): protein Wnt-8b [K00714]
WNT8A (102184053): protein Wnt-8a isoform X2 [K00714]
PIK3CA (102168391): phosphatidylinositol 4,5-bisphosphate 3-kinase catalytic subunit alpha isoform [K00922; EC 2.7.1.153]
PIK3CD (102177551): phosphatidylinositol 4,5-bisphosphate 3-kinase catalytic subunit delta isoform isoform X1 [K00922; EC 2.7.1.153]
PIK3CB (102185042): phosphatidylinositol 4,5-bisphosphate 3-kinase catalytic subunit beta isoform [K00922; EC 2.7.1.153]
WNT9B (102169419): protein Wnt-9b [K01064]
WNT9A (102184896): protein Wnt-9a [K01064]
WNT10B (102169259): protein Wnt-10b [K01357]
WNT10A (102177945): protein Wnt-10a [K01357]
WNT11 (102175498): protein Wnt-11 isoform X1 [K01384]
WNT16 (102191205): protein Wnt-16 [K01558]
APC2 (102177435): LOW QUALITY PROTEIN: adenomatous polyposis coli protein 2 [K02085]
APC (102184724): adenomatous polyposis coli protein isoform X1 [K02085]
CTNNB1 (102191742): catenin beta-1 [K02105]
AXIN1 (102170375): axin-1 isoform X1 [K02157]
FZD2 (102188440): frizzled-2 [K02235]
FZD3 (102178446): frizzled-3 [K02329]
DVL3 (102182444): segment polarity protein dishevelled homolog DVL-3 isoform X1 [K02353]
DVL2 (102188083): segment polarity protein dishevelled homolog DVL-2 isoform X1 [K02353]
DVL1 (102189698): segment polarity protein dishevelled homolog DVL-1 isoform X1 [K02353]
FZD4 (102184122): frizzled-4 [K02354]
FZD5 (102175724): frizzled-5 [K02375]
FZD8 (106502750): frizzled-8 [K02375]
FZD6 (102170617): frizzled-6 [K02376]
FZD7 (102172948): frizzled-7 [K02432]
FZD1 (102183205): frizzled-1 [K02432]
TCF7 (102173736): transcription factor 7 isoform X1 [K02620]
PIK3R2 (102170135): phosphatidylinositol 3-kinase regulatory subunit beta isoform X1 [K02649]
PIK3R3 (102179343): phosphatidylinositol 3-kinase regulatory subunit gamma [K02649]
PIK3R1 (102188710): phosphatidylinositol 3-kinase regulatory subunit alpha isoform X1 [K02649]
HRAS (102186668): GTPase HRas isoform X1 [K02833]
FZD10 (102174961): frizzled-10 [K02842]
FZD9 (102180448): frizzled-9 [K02842]
GSK3B (102176363): glycogen synthase kinase-3 beta isoform X1 [K03083; EC 2.7.11.26]
WNT1 (102180014): proto-oncogene Wnt-1 [K03209]
FGFR1 (102180282): fibroblast growth factor receptor 1 isoform X1 [K04362; EC 2.7.10.1]
GRB2 (102170356): growth factor receptor-bound protein 2 [K04364]
RAF1 (108638619): RAF proto-oncogene serine/threonine-protein kinase [K04366; EC 2.7.11.1]
MAP2K1 (102190520): dual specificity mitogen-activated protein kinase kinase 1 isoform X4 [K04368; EC 2.7.12.2]
MAP2K2 (102175285): dual specificity mitogen-activated protein kinase kinase 2 [K04369; EC 2.7.12.2]
MAPK1 (102186040): mitogen-activated protein kinase 1 [K04371; EC 2.7.11.24]
MAPK3 (102188824): mitogen-activated protein kinase 3 [K04371; EC 2.7.11.24]
MYC (102171262): myc proto-oncogene protein [K04377]
AXIN2 (102180348): axin-2 isoform X1 [K04385]
MAPK13 (100860996): mitogen-activated protein kinase 13 [K04441; EC 2.7.11.24]
MAPK12 (102180926): mitogen-activated protein kinase 12 isoform X1 [K04441; EC 2.7.11.24]
MAPK11 (102184510): mitogen-activated protein kinase 11 isoform X1 [K04441; EC 2.7.11.24]
MAPK14 (102189174): mitogen-activated protein kinase 14 isoform X1 [K04441; EC 2.7.11.24]
JAK2 (102180670): tyrosine-protein kinase JAK2 [K04447; EC 2.7.10.2]
AKT1 (100860904): RAC-alpha serine/threonine-protein kinase [K04456; EC 2.7.11.1]
AKT3 (102174051): RAC-gamma serine/threonine-protein kinase isoform X1 [K04456; EC 2.7.11.1]
AKT2 (102187521): RAC-beta serine/threonine-protein kinase [K04456; EC 2.7.11.1]
SMAD2 (102188455): mothers against decapentaplegic homolog 2 isoform X1 [K04500]
SMAD4 (100861019): mothers against decapentaplegic homolog 4 isoform X1 [K04501]
BMP4 (100860789): bone morphogenetic protein 4 precursor [K04662]
NODAL (102170202): nodal homolog [K04666]
INHBA (100860960): inhibin beta A chain precursor [K04667]
102183441: left-right determination factor [K04668]
102183990: left-right determination factor [K04668]
ACVR2A (100860918): activin receptor type-2A [K04670; EC 2.7.11.30]
BMPR2 (102173240): bone morphogenetic protein receptor type-2 [K04671; EC 2.7.11.30]
BMPR1A (100861241): bone morphogenetic protein receptor type-1A precursor [K04673; EC 2.7.11.30]
ACVR1 (100860926): activin receptor type-1 [K04675; EC 2.7.11.30]
SMAD1 (102176988): mothers against decapentaplegic homolog 1 [K04676]
ID1 (102182889): DNA-binding protein inhibitor ID-1 [K04680]
STAT3 (102186154): signal transducer and activator of transcription 3 [K04692]
LIFR (102168488): leukemia inhibitory factor receptor [K05058]
IL6ST (102188086): interleukin-6 receptor subunit beta [K05060]
IGF1R (100861165): insulin-like growth factor 1 receptor [K05087; EC 2.7.10.1]
FGFR2 (102170938): fibroblast growth factor receptor 2 isoform X1 [K05093; EC 2.7.10.1]
FGFR4 (102183685): fibroblast growth factor receptor 4 [K05095; EC 2.7.10.1]
LIF (102188524): leukemia inhibitory factor [K05419]
IGF1 (100860838): insulin-like growth factor I precursor [K05459]
KRAS (102172519): GTPase KRas isoform X1 [K07827]
NRAS (102187180): GTPase NRas [K07828]
ONECUT1 (102174031): hepatocyte nuclear factor 6 [K08026]
PAX6 (102185584): paired box protein Pax-6 isoform X3 [K08031]
ESRRB (102176243): steroid hormone receptor ERR2 [K08553]
TCF3 (102168820): transcription factor E2-alpha isoform X1 [K09063]
HAND1 (102172808): heart- and neural crest derivatives-expressed protein 1 [K09071]
NEUROG1 (108636457): neurogenin-1 [K09081]
102180114: RE1-silencing transcription factor-like [K09222]
102181107: RE1-silencing transcription factor [K09222]
HOXB1 (102170178): homeobox protein Hox-B1 [K09301]
HOXA1 (102170851): homeobox protein Hox-A1 isoform X1 [K09301]
HOXD1 (102185403): homeobox protein Hox-D1 [K09301]
OTX1 (102172273): homeobox protein OTX1 [K09326]
HESX1 (102169809): homeobox expressed in ES cells 1 isoform X2 [K09354]
POU5F1 (100860952): POU domain, class 5, transcription factor 1 [K09367]
ISL1 (102173232): insulin gene enhancer protein ISL-1 [K09370]
ZFHX3 (102184837): zinc finger homeobox protein 3 [K09378]
NANOG (100860956): Nanog homeobox [K10164]
NANOG (102178711): homeobox protein NANOG [K10164]
TBX3 (102185207): T-box transcription factor TBX3 isoform X1 [K10177]
RIF1 (102183645): telomere-associated protein RIF1 isoform X1 [K11138]
JAK1 (102182846): tyrosine-protein kinase JAK1 [K11217; EC 2.7.10.2]
JAK3 (102171504): tyrosine-protein kinase JAK3 [K11218; EC 2.7.10.2]
KAT6A (102176852): histone acetyltransferase KAT6A isoform X1 [K11305; EC 2.3.1.48]
SETDB1 (102180982): histone-lysine N-methyltransferase SETDB1 isoform X1 [K11421; EC 2.1.1.366]
BMI1 (102191809): polycomb complex protein BMI-1 [K11459]
PCGF2 (102174970): polycomb group RING finger protein 2 isoform X1 [K11460]
PCGF6 (102169729): polycomb group RING finger protein 6 [K11470]
JARID2 (102184681): protein Jumonji isoform X1 [K11478]
PCGF1 (102171433): polycomb group RING finger protein 1 [K11487]
PCGF3 (102191599): LOW QUALITY PROTEIN: polycomb group RING finger protein 3 [K11488]
PCGF5 (100861357): polycomb group RING finger protein 5 isoform X1 [K11489]
ACVR1B (102186186): activin receptor type-1B isoform X2 [K13567; EC 2.7.11.30]
ACVR1C (102174882): activin receptor type-1C [K13568; EC 2.7.11.30]
BMPR1B (100861211): bone morphogenetic protein receptor type-1B [K13578; EC 2.7.11.30]
ACVR2B (102176275): activin receptor type-2B precursor [K13596; EC 2.7.11.30]
SMARCAD1 (102190392): SWI\/SNF-related matrix-associated actin-dependent regulator of chromatin subfamily A containing DEAD\/H box 1 isoform X1 [K14439; EC 5.6.2.-]
MEIS1 (102181046): homeobox protein Meis1 isoform X5 [K15613]
SMAD5 (102180667): mothers against decapentaplegic homolog 5 [K16790]
SMAD9 (102175489): mothers against decapentaplegic homolog 9 [K16791]
SOX2 (100861576): transcription factor SOX-2 [K16796]
ID2 (102189873): DNA-binding protein inhibitor ID-2 [K17693]
ID3 (102185881): DNA-binding protein inhibitor ID-3 [K17694]
ID4 (108633532): DNA-binding protein inhibitor ID-4 [K17695]
KLF4 (102171875): Krueppel-like factor 4 isoform X1 [K17846]
MYF5 (100861252): myogenic factor 5 [K18484]
ZIC3 (102177783): zinc finger protein ZIC 3 [K18487]
DLX5 (102184778): homeobox protein DLX-5 [K18489]
102189016: LOW QUALITY PROTEIN: homeobox protein ESX1 [K18491]
108635515: rhox homeobox family member 2-like [K18491]
LHX5 (102185491): LIM\/homeobox protein Lhx5 [K18493]
FGF2 (102186892): LOW QUALITY PROTEIN: fibroblast growth factor 2 [K18497]
DUSP9 (102168334): dual specificity protein phosphatase 9 [K18498; EC 3.1.3.16, 3.1.3.48]
SKIL (102178016): ski-like protein isoform X1 [K18499]
INHBB (100861250): inhibin beta B chain [K22687]
INHBC (102176397): inhibin beta C chain [K22688]
INHBE (102176101): inhibin beta E chain [K22689]
SMAD3 (102169293): mothers against decapentaplegic homolog 3 isoform X1 [K23605]
